# Protein biosynthesis > ribosome biogenesis > large ribosomal subunit (LSU) > LSU processome > pre-60S ribosomal subunit nuclear assembly > PES-BOP1-WDR12 (PeBoW) complex > component BOP1

Organism: Allium sativum
Source: MapMan bin assignment (PLAZA 5.0)

Genes assigned to this bin (2):
- Asa1G03049
- Asa1G03050

Identifier: 17.1.2.2.1.10.2
Parent bin: Protein biosynthesis > ribosome biogenesis > large ribosomal subunit (LSU) > LSU processome > pre-60S ribosomal subunit nuclear assembly > PES-BOP1-WDR12 (PeBoW) complex
